Pathway: Monobactam biosynthesis - Nakamurella antarctica
KEGG pathway nak00261
Organism: Nakamurella antarctica (Prokaryotes > Bacteria > Actinomycetota > Nakamurella)
Genes are placed on KEGG's reference pathway by orthology. The organism may not use every step.
Class: Metabolism > Biosynthesis of other secondary metabolites

Monobactams are beta-lactam antibiotics containing a monocyclic beta-lactam nucleus, which is structurally different from penicillin and cephalosporin core structures with another fused ring. This diagram shows biosynthesis of nocardicin A, a naturally occurring monobactam, via the pentapeptide formed by condensation of L-4-hydroxyphenylglycine (L-pHPG), L-arginine and L-serine. Other naturally occurring monobactams are also shown but the biosynthetic pathway is not yet fully characterized. Sulfazecin and other 3-aminomonobactamic acid derivatives are derived from serine or threonine, and tabtoxinine-beta-lactam is a phytotoxin. Aztreonam, a synthetic monobactam originally isolated as SQ 26,180 from Chromobacterium violaceum, is the first clinically used monobactam.

[Reactions]
* L-Aspartate => 4-Phospho-L-aspartate. ATP + L-Aspartate <=> ADP + 4-Phospho-L-aspartate (R00480, EC 2.7.2.4). Catalysed by aspartate kinase: EH165_02080.
* Pyruvate + L-Aspartate 4-semialdehyde => (2S,4S)-4-Hydroxy-2,3,4,5-tetrahydrodipicolinate. L-Aspartate 4-semialdehyde + Pyruvate <=> (2S,4S)-4-Hydroxy-2,3,4,5-tetrahydrodipicolinate + H2O (R10147, EC 4.3.3.7). Catalysed by 4-hydroxy-tetrahydrodipicolinate synthase: dapA (EH165_07910).
* (2S,4S)-4-Hydroxy-2,3,4,5-tetrahydrodipicolinate => 2,3,4,5-Tetrahydrodipicolinate. 2,3,4,5-Tetrahydrodipicolinate + NAD+ + H2O <=> (2S,4S)-4-Hydroxy-2,3,4,5-tetrahydrodipicolinate + NADH + H+ (R04198, EC 1.17.1.8). Catalysed by 4-hydroxy-tetrahydrodipicolinate reductase: EH165_07950.
* (2S,4S)-4-Hydroxy-2,3,4,5-tetrahydrodipicolinate => 2,3,4,5-Tetrahydrodipicolinate. 2,3,4,5-Tetrahydrodipicolinate + NADP+ + H2O <=> (2S,4S)-4-Hydroxy-2,3,4,5-tetrahydrodipicolinate + NADPH + H+ (R04199, EC 1.17.1.8). Catalysed by 4-hydroxy-tetrahydrodipicolinate reductase: EH165_07950.

[Other genes on the map]
* EH165_02085: aspartate-semialdehyde dehydrogenase [K00133; EC 1.2.1.11]

[Compounds on the reference map, across all species]
S-Adenosyl-L-methionine; Pyruvate; L-Aspartate; Sulfate; L-Arginine; L-Serine; L-Tyrosine; L-Threonine; Adenylyl sulfate; L-Aspartate 4-semialdehyde; Isonocardicin A; 3-(4-Hydroxyphenyl)pyruvate; Nocardicin E; Nocardicin A; 4-Phospho-L-aspartate; (S)-4-Hydroxymandelate; 4-Hydroxyphenylglyoxylate; 2,3,4,5-Tetrahydrodipicolinate; N-Acetyl-L-2-amino-6-oxopimelate; L-4-Hydroxyphenylglycine; SQ 26180; Nocardicin C; Isonocardicin C; Nocardicin G; (2S,4S)-4-Hydroxy-2,3,4,5-tetrahydrodipicolinate; C20911; C20912; C20913; C20914; C20915; C20916; Tabtoxin; Tabtoxinine-beta-lactam; Isotabtoxin; Tabtoxinine-delta-lactam; N1-Acetyl-tabtoxinine-beta-lactam; Sulfazecin; MM 42842; 3alpha-Hydroxy-3-aminoacylmonobactamic acid

[Related pathways]
* Alanine, aspartate and glutamate metabolism; Glycine, serine and threonine metabolism; Lysine biosynthesis; Phenylalanine, tyrosine and tryptophan biosynthesis
